Reactions with no subsystem in Citrobacter amalonaticus YG6
Subsystem of AGORA2 Citrobacter amalonaticus YG6, a genome-scale metabolic model of Citrobacter amalonaticus YG6, version 2.01. It holds 30 reactions and 18 genes.

reaction | equation | compartment | EC | gene rule | PMID
ATP synthase (four protons for one ATP), periplasmatic | ADP [cytosol] + 4 proton [periplasm] + hydrogenphosphate [cytosol] -> ATP [cytosol] + Water [cytosol] + 3 proton [cytosol] | several | - | - | -
cytochrome oxidase bd (ubiquinol-8: 2 protons), periplasmatic | 2 proton [cytosol] + 0.5 O2 [cytosol] + Ubiquinol-8 [cytosol] -> Water [cytosol] + 2 proton [periplasm] + Ubiquinone-8 [cytosol] | several | - | - | -
formate dehydrogenase (quinone-8: 2 protons), periplasmatic | Formate [cytosol] + 3 proton [cytosol] + Ubiquinone-8 [cytosol] -> Carbon dioxide [cytosol] + 2 proton [periplasm] + Ubiquinol-8 [cytosol] | several | - | - | -
FMNH2-dependent monooxygenase | Reduced FMN + Isethionic acid + O2 -> FMN + glycolaldehyde + Water + proton + Sulfite | cytosol | 1.14.14.5 | Citrobacter_amalonaticus_YG6__.RAST.CDS.2338 | -
FMNH2-dependent monooxygenase (methanesulfonate) | Reduced FMN + methanesulfonate + O2 -> formaldehyde + FMN + Water + proton + Sulfite | cytosol | 1.14.14.34, 1.14.14.5, 1.14.14. | Citrobacter_amalonaticus_YG6__.RAST.CDS.2338 | -
FMNH2-dependent monooxygenase (ethanesulfonate) | ethanesulfonate + Reduced FMN + O2 -> Acetaldehyde + FMN + Water + proton + Sulfite | cytosol | - | Citrobacter_amalonaticus_YG6__.RAST.CDS.2338 | -
FMNH2-dependent monooxygenase (butanesulfonate) | butanesulfonate + Reduced FMN + O2 -> Butanal + FMN + Water + proton + Sulfite | cytosol | 1.14.14.5 | Citrobacter_amalonaticus_YG6__.RAST.CDS.2338 | -
FMN-dependent monooxygenase (hexanesulfonate) | Reduced FMN + hexanesulfonate + O2 -> FMN + Water + proton + hexanal + Sulfite | cytosol | - | Citrobacter_amalonaticus_YG6__.RAST.CDS.2338 | -
FMNH2-dependent monooxygenase (sulfoacetate) | Reduced FMN + O2 + sulfoacetate -> FMN + glyoxylate + Water + proton + Sulfite | cytosol | - | Citrobacter_amalonaticus_YG6__.RAST.CDS.2338 | -
frdo | Reduced ferredoxin + Nicotinamide adenine dinucleotide phosphate -> Oxidized ferredoxin + proton + Nicotinamide adenine dinucleotide phosphate - reduced | cytosol | 1.18.1.2 | Citrobacter_amalonaticus_YG6__.RAST.CDS.3800 | -
hydrogenase (ubiquinone-8: 2 protons), periplasmatic | Hydrogen [cytosol] + 2 proton [cytosol] + Ubiquinone-8 [cytosol] -> 2 proton [periplasm] + Ubiquinol-8 [cytosol] | several | - | - | -
NADH dehydrogenase (ubiquinone-8 ) | proton + Nicotinamide adenine dinucleotide - reduced + Ubiquinone-8 -> Nicotinamide adenine dinucleotide + Ubiquinol-8 | cytosol | 1.6.5.3 | Citrobacter_amalonaticus_YG6__.RAST.CDS.2588 | -
NADH dehydrogenase (ubiquinone-8 & 3.5 protons), periplasmatic | 4.5 proton [cytosol] + Nicotinamide adenine dinucleotide - reduced [cytosol] + Ubiquinone-8 [cytosol] -> 3.5 proton [periplasm] + Nicotinamide adenine dinucleotide [cytosol] + Ubiquinol-8 [cytosol] | several | - | - | -
Nitrate reductase (Ubiquinol-8), periplasmatic | 2 proton [cytosol] + Nitrate [cytosol] + Ubiquinol-8 [cytosol] -> Water [cytosol] + 2 proton [periplasm] + Nitrite [cytosol] + Ubiquinone-8 [cytosol] | several | - | - | -
nitrite Reductase (NADH) | 5 proton + 3 Nicotinamide adenine dinucleotide - reduced + Nitrite -> 2 Water + 3 Nicotinamide adenine dinucleotide + Ammonium | cytosol | 1.7.1.15 | Citrobacter_amalonaticus_YG6__.RAST.CDS.3707 and unknown gene and Citrobacter_amalonaticus_YG6__.RAST.CDS.3708 | -
Nitrite reductase (NADP) | 5 proton + 3 Nicotinamide adenine dinucleotide phosphate - reduced + Nitrite -> 2 Water + 3 Nicotinamide adenine dinucleotide phosphate + Ammonium | cytosol | 1.7.1.4 | Citrobacter_amalonaticus_YG6__.RAST.CDS.3707 or Citrobacter_amalonaticus_YG6__.RAST.CDS.3708 | -
Cytochrome c nitrite reductase | 6 Ferricytochrome c + 2 Water + Ammonium <-> 6 Ferrocytochrome C + 8 proton + Nitrite | cytosol | 1.7.2.2 | Citrobacter_amalonaticus_YG6__.RAST.CDS.4742 | -
cytochrome oxidase bd (menaquinol-8: 2 protons), periplasmatic | 2 proton [cytosol] + Menaquinol 8 [cytosol] + 0.5 O2 [cytosol] -> Water [cytosol] + 2 proton [periplasm] + Menaquinone 8 [cytosol] | several | - | - | -
Hydrogenase (menaquinone8: 2 protons), periplasmatic | Hydrogen [cytosol] + 2 proton [cytosol] + Menaquinone 8 [cytosol] -> 2 proton [periplasm] + Menaquinol 8 [cytosol] | several | - | - | -
Dimethyl sulfoxide reductase (Menaquinol 8) | Dimethyl sulfoxide + Menaquinol 8 -> Dimethyl sulfide + Water + Menaquinone 8 | cytosol | 1.8.5.3 | (Citrobacter_amalonaticus_YG6__.RAST.CDS.1826 or Citrobacter_amalonaticus_YG6__.RAST.CDS.2302 or Citrobacter_amalonaticus_YG6__.RAST.CDS.4695) and (Citrobacter_amalonaticus_YG6__.RAST.CDS.1824 or Citrobacter_amalonaticus_YG6__.RAST.CDS.2300 or Citrobacter_amalonaticus_YG6__.RAST.CDS.4697) and (Citrobacter_amalonaticus_YG6__.RAST.CDS.1825 or Citrobacter_amalonaticus_YG6__.RAST.CDS.2855 or Citrobacter_amalonaticus_YG6__.RAST.CDS.4696 or Citrobacter_amalonaticus_YG6__.RAST.CDS.2301) | -
NADH dehydrogenase (menaquinone-8 & 0 protons) | proton + Menaquinone 8 + Nicotinamide adenine dinucleotide - reduced -> Menaquinol 8 + Nicotinamide adenine dinucleotide | cytosol | 1.6.5.3 | Citrobacter_amalonaticus_YG6__.RAST.CDS.2588 | -
Nitrate reductase (Menaquinol-8), periplasmatic | 2 proton [cytosol] + Menaquinol 8 [cytosol] + Nitrate [cytosol] -> Water [cytosol] + 2 proton [periplasm] + Menaquinone 8 [cytosol] + Nitrite [cytosol] | several | - | - | -
bio1 | 0.0030965 10-Formyltetrahydrofolate + 0.0030965 2-Demethylmenaquinone 8 + 0.0030965 5-Methyltetrahydrofolate + 0.0030965 acyl carrier protein + 0.025011 Peptidoglycan polymer (n subunits) + 0.0030965 Adenosylcobalamin + 0.42793 L-alanine + 0.0030965 S-Adenosyl-L-methionine + 0.2467 L-arginine + 0.20083 L-asparagine + 0.20083 L-aspartate + 40.1102 ATP + 0.0030965 calcium(2+) + 0.0030965 Chloride + 0.010648 cardiolipin (tetraoctadecanoyl, n-C18:0) + 0.010648 cardiolipin (14-methyl-hexadecanoyl, anteiso-C17) + 0.010648 cardiolipin (15-methyl-hexadecanoyl, iso-C17) + 0.0030965 Coenzyme A + 0.0030965 Co2+ + 0.025011 core oligosaccharide lipid A + 0.084104 CTP + 0.0030965 Cu2+ + 0.076147 L-cysteine + 0.01494 dATP + 0.0171 dCTP + 0.0171 dGTP + DNA replication + 0.02504 dTDP-L-rhamnose + 0.01494 dTTP + 0.0030965 Flavin adenine dinucleotide oxidized + 0.0030965 Fe2+ + 0.0030965 Fe3+ + 0.21909 L-glutamine + 0.21909 L-glutamate + 0.50987 Glycine + 0.0030965 Reduced glutathione + 0.13541 GTP + 35.5403 Water + 0.079264 L-histidine + 0.2418 L-isoleucine + 0.0030965 potassium + 0.02504 KDO(2)-lipid IV(A) with laurate + 0.37539 L-leucine + 0.28544 L-lysine + 0.1278 L-methionine + 0.0030965 magnesium + 0.0030965 Mn2+ + 0.0030965 Menaquinone 8 + 0.0030965 Nicotinamide adenine dinucleotide + 0.0030965 Nicotinamide adenine dinucleotide phosphate + 0.010648 phosphatidylethanolamine (dioctadecanoyl, n-C18:0) + 0.010648 Phosphatidylethanolamine (14-methyl-hexadecanoyl, anteiso-C17) + 0.010648 Phosphatidylethanolamine (15-methyl-hexadecanoyl, iso-C17) + 0.010648 Phosphatidylglycerol (dioctadecanoyl, n-C18:0) + 0.010648 Phosphatidylglycerol (14-methyl-hexadecanoyl, anteiso-C17) + 0.010648 Phosphatidylglycerol (15-methyl-hexadecanoyl, iso-C17) + 0.15452 L-phenylalanine + 0.0030965 Protoheme + 0.18435 L-proline + Protein biosynthesis + 0.0030965 Putrescine + 0.0030965 Pyridoxal 5-phosphate + 0.0030965 Ubiquinone-8 + 0.0030965 Riboflavin + RNA transcription + 0.17946 L-serine + 0.0030965 Siroheme + 0.0030965 sulfate + 0.0030965 Spermidine + 0.0030965 5,6,7,8-Tetrahydrofolate + 0.0030965 Thiamine diphosphate + 0.21107 L-threonine + 0.047202 L-tryptophan + 0.12068 L-tyrosine + 0.025011 Undecaprenyl diphosphate + 0.090832 UTP + 0.35223 L-valine + 0.0030965 Zinc -> 0.025011 Peptidoglycan polymer (n-1 subunits) + 40 ADP + 0.0030965 apoprotein + Produced biomass + 0.0030965 Cobinamide + 0.0030965 5,6-Dimethylbenzimidazole + 40 proton + 39.9969 hydrogenphosphate + 0.4846 Diphosphate | cytosol | - | - | -
Trimethylamine N-oxide reductase (menaquinol 8) | proton + Menaquinol 8 + Trimethylamine N-oxide -> Water + Menaquinone 8 + trimethylamine | cytosol | 1.6.6.9 | (Citrobacter_amalonaticus_YG6__.RAST.CDS.4695 or Citrobacter_amalonaticus_YG6__.RAST.CDS.2302 or Citrobacter_amalonaticus_YG6__.RAST.CDS.1826) and (Citrobacter_amalonaticus_YG6__.RAST.CDS.1824 or Citrobacter_amalonaticus_YG6__.RAST.CDS.2300 or Citrobacter_amalonaticus_YG6__.RAST.CDS.4697) and (Citrobacter_amalonaticus_YG6__.RAST.CDS.2301 or Citrobacter_amalonaticus_YG6__.RAST.CDS.4696 or Citrobacter_amalonaticus_YG6__.RAST.CDS.1825 or Citrobacter_amalonaticus_YG6__.RAST.CDS.2855) | -
Trimethylamine N-oxide reductase menaquinol 8 (extracellular) irreversible, periplasmatic | proton [periplasm] + Menaquinol 8 [cytosol] + Trimethylamine N-oxide [periplasm] -> Water [periplasm] + Menaquinone 8 [cytosol] + trimethylamine [periplasm] | several | - | - | -
Trimethylamine N-oxide reductase demethylmenaquinol 8 (extracellular), periplasmatic | 2-Demethylmenaquinol 8 [cytosol] + proton [periplasm] + Trimethylamine N-oxide [periplasm] <-> 2-Demethylmenaquinone 8 [cytosol] + Water [periplasm] + trimethylamine [periplasm] | several | - | - | -
Hydrogenase (Demethylmenaquinone-8: 2 protons) | 2-Demethylmenaquinone 8 + Hydrogen -> 2-Demethylmenaquinol 8 | cytosol | 1.12.99.6 | Citrobacter_amalonaticus_YG6__.RAST.CDS.25 and Citrobacter_amalonaticus_YG6__.RAST.CDS.28 | -
Dimethyl sulfoxide reductase (Demethylmenaquinol 8) | 2-Demethylmenaquinol 8 + Dimethyl sulfoxide -> 2-Demethylmenaquinone 8 + Dimethyl sulfide + Water | cytosol | 1.8.5.3 | (Citrobacter_amalonaticus_YG6__.RAST.CDS.1824 or Citrobacter_amalonaticus_YG6__.RAST.CDS.4697 or Citrobacter_amalonaticus_YG6__.RAST.CDS.2300) and (Citrobacter_amalonaticus_YG6__.RAST.CDS.1826 or Citrobacter_amalonaticus_YG6__.RAST.CDS.2302 or Citrobacter_amalonaticus_YG6__.RAST.CDS.4695) and (Citrobacter_amalonaticus_YG6__.RAST.CDS.4696 or Citrobacter_amalonaticus_YG6__.RAST.CDS.2301 or Citrobacter_amalonaticus_YG6__.RAST.CDS.1825 or Citrobacter_amalonaticus_YG6__.RAST.CDS.2855) | -
NADH dehydrogenase (demethylmenaquinone-8 & 0 protons) | 2-Demethylmenaquinone 8 + proton + Nicotinamide adenine dinucleotide - reduced -> 2-Demethylmenaquinol 8 + Nicotinamide adenine dinucleotide | cytosol | 1.6.5.3 | Citrobacter_amalonaticus_YG6__.RAST.CDS.2588 | -
Trimethylamine N-oxide reductase (demethylmenaquinol 8) | 2-Demethylmenaquinol 8 + proton + Trimethylamine N-oxide -> 2-Demethylmenaquinone 8 + Water + trimethylamine | cytosol | 1.6.6.9 | (Citrobacter_amalonaticus_YG6__.RAST.CDS.1824 or Citrobacter_amalonaticus_YG6__.RAST.CDS.2300 or Citrobacter_amalonaticus_YG6__.RAST.CDS.4697) and (Citrobacter_amalonaticus_YG6__.RAST.CDS.1826 or Citrobacter_amalonaticus_YG6__.RAST.CDS.2302 or Citrobacter_amalonaticus_YG6__.RAST.CDS.4695) and (Citrobacter_amalonaticus_YG6__.RAST.CDS.2301 or Citrobacter_amalonaticus_YG6__.RAST.CDS.4696 or Citrobacter_amalonaticus_YG6__.RAST.CDS.2855 or Citrobacter_amalonaticus_YG6__.RAST.CDS.1825) | -